# Protein biosynthesis > ribosome biogenesis > small ribosomal subunit (SSU) > SSU processome > pre-40S ribosomal subunit nuclear assembly > UtpC module

Organism: Coffea canephora
Source: MapMan bin assignment (PLAZA 5.0)

Protein biosynthesis > ribosome biogenesis > small ribosomal subunit (SSU) > SSU processome > pre-40S ribosomal subunit nuclear assembly > UtpC module > assembly factor (UTP22) (1):
- Cc03_g11520

Protein biosynthesis > ribosome biogenesis > small ribosomal subunit (SSU) > SSU processome > pre-40S ribosomal subunit nuclear assembly > UtpC module > assembly factor (RRP7) (1):
Cc08_g12050

Identifier: 17.1.3.2.1.4
Parent bin: Protein biosynthesis > ribosome biogenesis > small ribosomal subunit (SSU) > SSU processome > pre-40S ribosomal subunit nuclear assembly
Child terms with annotated genes: Protein biosynthesis > ribosome biogenesis > small ribosomal subunit (SSU) > SSU processome > pre-40S ribosomal subunit nuclear assembly > UtpC module > assembly factor (UTP22) (1); Protein biosynthesis > ribosome biogenesis > small ribosomal subunit (SSU) > SSU processome > pre-40S ribosomal subunit nuclear assembly > UtpC module > assembly factor (RRP7) (1)
